Thiamine metabolism - Photorhabdus asymbiotica
KEGG pathway pay00730
Organism: Photorhabdus asymbiotica (Prokaryotes > Bacteria > Enterobacteria > Photorhabdus)
Projected from a reference pathway through KEGG orthologs, so not all of it need apply to this organism.
Class: Metabolism > Metabolism of cofactors and vitamins

[Thiamine biosynthesis, prokaryotes, AIR (+ DXP/tyrosine) => TMP/TPP (module M00127, complete in this genome)]
Step 1: Sulfur-carrier protein => Adenylyl-[sulfur-carrier protein]. Sulfur-carrier protein + ATP <=> Adenylyl-[sulfur-carrier protein] + Diphosphate (R07459, EC 2.7.7.73). Catalysed by sulfur carrier protein ThiS adenylyltransferase: thiF (PAU_00392).
Step 2: Adenylyl-[sulfur-carrier protein] => Thiocarboxy-[sulfur-carrier protein]. [Enzyme]-S-sulfanylcysteine + Adenylyl-[sulfur-carrier protein] + Reduced acceptor <=> AMP + Thiocarboxy-[sulfur-carrier protein] + [Enzyme]-cysteine + Acceptor (R07461, EC 2.8.1.4). Catalysed by tRNA uracil 4-sulfurtransferase: PAU_03436.
Step 3: New starting compound: L-Tyrosine => Iminoglycine. L-Tyrosine + S-Adenosyl-L-methionine + Reduced acceptor <=> Iminoglycine + 4-Cresol + 5'-Deoxyadenosine + L-Methionine + Acceptor (R10246, EC 4.1.99.19). Catalysed by 2-iminoacetate synthase: thiH (PAU_00389).
Step 4: 1-Deoxy-D-xylulose 5-phosphate + Iminoglycine + Thiocarboxy-[sulfur-carrier protein] => 2-[(2R,5Z)-2-Carboxy-4-methylthiazol-5(2H)-ylidene]ethyl phosphate. 1-Deoxy-D-xylulose 5-phosphate + Iminoglycine + Thiocarboxy-[sulfur-carrier protein] <=> 2-[(2R,5Z)-2-Carboxy-4-methylthiazol-5(2H)-ylidene]ethyl phosphate + Sulfur-carrier protein + 2 H2O (R10247, EC 2.8.1.10). Catalysed by thiazole synthase: thiG (PAU_00390).
Step 5: 2-[(2R,5Z)-2-Carboxy-4-methylthiazol-5(2H)-ylidene]ethyl phosphate => 2-(2-Carboxy-4-methylthiazol-5-yl)ethyl phosphate. Reaction R09977. No gene is listed for this step.
Step 6: New starting compound: Aminoimidazole ribotide => 4-Amino-2-methyl-5-(phosphooxymethyl)pyrimidine. Aminoimidazole ribotide + S-Adenosyl-L-methionine <=> 4-Amino-2-methyl-5-(phosphooxymethyl)pyrimidine + 5'-Deoxyadenosine + L-Methionine + Formate + CO (R03472, EC 4.1.99.17). Catalysed by phosphomethylpyrimidine synthase: thiC (PAU_00394).
Step 7: 4-Amino-2-methyl-5-(phosphooxymethyl)pyrimidine => 4-Amino-5-hydroxymethyl-2-methylpyrimidine diphosphate. ATP + 4-Amino-2-methyl-5-(phosphooxymethyl)pyrimidine <=> ADP + 4-Amino-5-hydroxymethyl-2-methylpyrimidine diphosphate (R04509, EC 2.7.4.7). Catalysed by hydroxymethylpyrimidine/phosphomethylpyrimidine kinase: thiD (PAU_01757).
Step 8: 4-Amino-5-hydroxymethyl-2-methylpyrimidine diphosphate + 2-(2-Carboxy-4-methylthiazol-5-yl)ethyl phosphate => Thiamin monophosphate. 4-Amino-5-hydroxymethyl-2-methylpyrimidine diphosphate + 2-(2-Carboxy-4-methylthiazol-5-yl)ethyl phosphate <=> Thiamin monophosphate + Diphosphate + CO2 (R10712, EC 2.5.1.3). Catalysed by thiamine-phosphate pyrophosphorylase: thiE (PAU_00393).
Step 9: Thiamin monophosphate => Thiamin diphosphate. ATP + Thiamin monophosphate <=> ADP + Thiamin diphosphate (R00617, EC 2.7.4.16). Catalysed by thiamine-monophosphate kinase: PAU_03481.

[Thiamine salvage pathway, HMP/HET => TMP (module M00899, partly present)]
Step 1: 5-(2-Hydroxyethyl)-4-methylthiazole => 4-Methyl-5-(2-phosphooxyethyl)thiazole. Reaction R04448. No gene is listed for this step.
Step 2: New starting compound: 4-Amino-5-hydroxymethyl-2-methylpyrimidine => 4-Amino-2-methyl-5-(phosphooxymethyl)pyrimidine. ATP + 4-Amino-5-hydroxymethyl-2-methylpyrimidine <=> ADP + 4-Amino-2-methyl-5-(phosphooxymethyl)pyrimidine (R03471, EC 2.7.1.49). Catalysed by hydroxymethylpyrimidine/phosphomethylpyrimidine kinase: thiD.
Step 3: 4-Amino-2-methyl-5-(phosphooxymethyl)pyrimidine => 4-Amino-5-hydroxymethyl-2-methylpyrimidine diphosphate. Reaction R04509 (thiD), as in step 7 of module M00127.
Step 4: 4-Amino-5-hydroxymethyl-2-methylpyrimidine diphosphate + 4-Methyl-5-(2-phosphooxyethyl)thiazole => Thiamin monophosphate. 4-Amino-5-hydroxymethyl-2-methylpyrimidine diphosphate + 4-Methyl-5-(2-phosphooxyethyl)thiazole <=> Diphosphate + Thiamin monophosphate (R03223, EC 2.5.1.3). Catalysed by thiamine-phosphate pyrophosphorylase: thiE.

[Further reactions]
  Glycine => Iminoglycine. Glycine + Oxygen <=> Iminoglycine + Hydrogen peroxide (R07463, EC 1.4.3.19). Catalysed by glycine oxidase: forZ (PAU_01180).
  Thiamin monophosphate => Thiamine. Thiamin monophosphate + H2O <=> Thiamine + Orthophosphate (R02135, EC 3.1.3.1, 3.1.3.100). Catalysed by alkaline phosphatase: phoA (PAU_00480); ribosome biogenesis GTPase / thiamine phosphate phosphatase: yjeQ (PAU_04089).
  Thiamin diphosphate => Thiamin monophosphate. Thiamin diphosphate + H2O <=> Thiamin monophosphate + Orthophosphate (R00615, EC 3.6.1.-). Catalysed by ribosome biogenesis GTPase / thiamine phosphate phosphatase: yjeQ.
  Thiamin diphosphate => Thiamin triphosphate. Thiamin diphosphate + ADP <=> Thiamin triphosphate + AMP (R11319, EC 2.7.4.3). Catalysed by adenylate kinase: PAU_03383.
  Thiamine => Thiamin monophosphate. ATP + Thiamine <=> ADP + Thiamin monophosphate (R02134, EC 2.7.1.89). Catalysed by thiamine kinase: thiK (PAU_01714).
  D-Glyceraldehyde 3-phosphate + Pyruvate => 1-Deoxy-D-xylulose 5-phosphate. Pyruvate + D-Glyceraldehyde 3-phosphate <=> 1-Deoxy-D-xylulose 5-phosphate + CO2 (R05636, EC 2.2.1.7). Catalysed by 1-deoxy-D-xylulose-5-phosphate synthase: PAU_03439.
  [Enzyme]-cysteine + L-Cysteine => [Enzyme]-S-sulfanylcysteine. [Enzyme]-cysteine + L-Cysteine <=> [Enzyme]-S-sulfanylcysteine + L-Alanine (R07460, EC 2.8.1.7). Catalysed by cysteine desulfurase: iscS (PAU_01362), iscS (PAU_00158), PAU_04154.

[Modules complete in this genome]
  Thiamine biosynthesis, prokaryotes, AIR (+ DXP/tyrosine) => TMP/TPP (M00127)
